Organism: Rattus norvegicus (translated from human by orthology)
Evidence: text mining, prediction, high-throughput screens or automatic expansion of pathway diagrams; not curated as such by hand

Text-mined or predicted regulation:
1. Gsk3b acts on [this gene product] [NetworKIN; PMID 17570479]
2. Transcription factors without a cited paper, each regulates transcription of [this gene product]: Cebpb [ENCODE-proximal]

Target: A0A8I6A918
Identifier: A0A8I6A918